Protein biosynthesis > organelle machinery > plastidial ribosome > large ribosomal subunit proteome > component psRPL34
Avicennia marina, MapMan bin assignment (PLAZA 5.0)

Identifier: 17.7.2.1.29
Parent bin: Protein biosynthesis > organelle machinery > plastidial ribosome > large ribosomal subunit proteome

Genes assigned to this bin (1):
- MSTRG.14726
